Organism: Ostreococcus lucimarinus
Source: MapMan bin assignment (Mercator4 X4, Ensembl Plants 39)

4,6-dehydratase (2):
OSTLU_13420, OSTLU_43847

Synthase (1):
OSTLU_26810

MapMan bin: Carbohydrate metabolism > nucleotide sugar biosynthesis > GDP-L-fucose synthesis > de novo biosynthesis
Identifier: 3.8.2.1
Parent bin: Carbohydrate metabolism > nucleotide sugar biosynthesis > GDP-L-fucose synthesis
Child terms with annotated genes: Carbohydrate metabolism > nucleotide sugar biosynthesis > GDP-L-fucose synthesis > de novo biosynthesis > GDP-D-mannose 4,6-dehydratase (2); Carbohydrate metabolism > nucleotide sugar biosynthesis > GDP-L-fucose synthesis > de novo biosynthesis > GDP-L-fucose synthase (1)
